Ligand: LAMB2
Organism: Bos taurus

Receptors in cell-cell communication lists:
- DAG1 (Dystroglycan 1): listed by ConnectomeDB2025; inferred from the human pair; PMID 16709410, 7925941
- ITGA6: listed by ConnectomeDB2025; inferred from the human pair; PMID 16413178, 7721947
- ITGA7: listed by ConnectomeDB2025; inferred from the human pair; PMID 16413178
- ITGB1 (Integrin beta-1): listed by ConnectomeDB2025; inferred from the human pair; PMID 16413178
- ITGB4: listed by ConnectomeDB2025; inferred from the human pair; PMID 16413178, 7721947
- RPSA (Small ribosomal subunit protein uS2): listed by ConnectomeDB2025; inferred from the human pair; PMID 2970671